Galactose metabolism in Pontibacter indicus

Class: Carbohydrate metabolism. Proteins placed by automatic annotation (unreviewed entries).

Member: UDP-glucose 4-epimerase (EC 5.1.3.2). Genes: SAMN05444128_2126 (A0A1R3XED9)
  UDP-alpha-D-glucose = UDP-alpha-D-galactose [RHEA:22168]
